# Fructose and mannose metabolism - Flavobacterium commune
KEGG pathway fcm00051
Organism: Flavobacterium commune (Prokaryotes > Bacteria > Bacteroidota > Flavobacterium)
Genes are placed on KEGG's reference pathway by orthology. The organism may not use every step.
Class: Metabolism > Carbohydrate metabolism

[GDP-Man biosynthesis, Fru-6P => GDP-Man (module M01000, complete in this genome)]
Step 1: D-Fructose 6-phosphate <=> D-Mannose 6-phosphate. D-Mannose 6-phosphate <=> D-Fructose 6-phosphate (R00772, EC 5.3.1.8). Catalysed by mannose-6-phosphate isomerase: BIW12_00100, BIW12_02960.
Step 2: D-Mannose 6-phosphate <=> D-Mannose 1-phosphate (R01818, EC 5.4.2.8). Catalysed by phosphomannomutase: BIW12_13735, BIW12_15890.
Step 3: D-Mannose 1-phosphate => GDP-mannose. GTP + D-Mannose 1-phosphate <=> Diphosphate + GDP-mannose (R00885, EC 2.7.7.13). Catalysed by mannose-1-phosphate guanylyltransferase: BIW12_03390.

[GDP-L-Fuc biosynthesis, GDP-Man => GDP-L-Fuc (module M01016, complete in this genome)]
Step 1: GDP-mannose => GDP-4-dehydro-6-deoxy-D-mannose. GDP-mannose <=> GDP-4-dehydro-6-deoxy-D-mannose + H2O (R00888, EC 4.2.1.47). Catalysed by GDPmannose 4,6-dehydratase: BIW12_03190, BIW12_03370.
Step 2: GDP-4-dehydro-6-deoxy-D-mannose => GDP-L-fucose. GDP-L-fucose + NADP+ <=> GDP-4-dehydro-6-deoxy-D-mannose + NADPH + H+ (R05692, EC 1.1.1.271). Catalysed by GDP-L-fucose synthase: BIW12_03195, BIW12_03375.

[Further reactions]
  D-Fructose => D-Fructose 6-phosphate. ATP + D-Fructose <=> ADP + D-Fructose 6-phosphate (R00760, EC 2.7.1.4). Catalysed by fructokinase: BIW12_05010, BIW12_09785, BIW12_14655.
  D-Fructose 6-phosphate => D-Fructose 1,6-bisphosphate. ATP + D-Fructose 6-phosphate <=> ADP + D-Fructose 1,6-bisphosphate (R00756, EC 2.7.1.11). Catalysed by 6-phosphofructokinase 1: BIW12_15115.
  D-Fructose 1,6-bisphosphate => D-Fructose 6-phosphate. D-Fructose 1,6-bisphosphate + H2O <=> D-Fructose 6-phosphate + Orthophosphate (R00762, EC 3.1.3.11). Catalysed by fructose-1,6-bisphosphatase I: BIW12_08060.
  D-Fructose 1,6-bisphosphate <=> D-Glyceraldehyde 3-phosphate. D-Fructose 1,6-bisphosphate <=> Glycerone phosphate + D-Glyceraldehyde 3-phosphate (R01068, EC 4.1.2.13). Catalysed by fructose-bisphosphate aldolase, class II: BIW12_04240.
  D-Glyceraldehyde 3-phosphate <=> Glycerone phosphate (R01015, EC 5.3.1.1). Catalysed by triosephosphate isomerase (TIM): BIW12_15345.
  D-Fructose 1-phosphate <=> Glycerone phosphate + D-Glyceraldehyde (R02568, EC 4.1.2.13). Catalysed by fructose-bisphosphate aldolase, class II: BIW12_04240.
  Fructan => D-Fructose. Fructan(n+1) + H2O <=> D-Fructose + Fructan(n) (R00879, EC 3.2.1.80). Catalysed by fructan beta-fructosidase: BIW12_04985, BIW12_09765.
  L-Rhamnose <=> L-Rhamnulose (R02437, EC 5.3.1.14). Catalysed by L-rhamnose isomerase / sugar isomerase: BIW12_12215.
  alpha-D-Glucose <=> D-Fructose (R00878, EC 5.3.1.5). Catalysed by xylose isomerase: BIW12_04625.
  L-Fucono-1,5-lactone => L-Fuconate. L-Fucono-1,5-lactone + H2O <=> L-Fuconate (R10689, EC 3.1.1.120). Catalysed by L-fucono-1,5-lactonase: BIW12_13830.
  beta-L-Fucopyranose => L-Fucono-1,5-lactone. beta-L-Fucopyranose + NADP+ <=> L-Fucono-1,5-lactone + NADPH + H+ (R13105, EC 1.1.1.435). Catalysed by L-fucose dehydrogenase: BIW12_13825.

[Other genes on the map]
  BIW12_12975: L-fucose mutarotase [K29028; EC 5.1.3.29]
  BIW12_06515: ribose 5-phosphate isomerase

[Modules complete in this genome]
  GDP-L-Fuc biosynthesis, GDP-Man => GDP-L-Fuc (M01016)
  GDP-Man biosynthesis, Fru-6P => GDP-Man (M01000)
